PHAs Metabolism in Pseudoalteromonas citrea DSM 8771 NCIMB 1889
Subsystem of EMBL GEMs Pseudoalteromonas citrea DSM 8771 NCIMB 1889, a genome-scale metabolic model of Pseudoalteromonas citrea DSM 8771 NCIMB 1889. It holds 14 reactions and 1 gene.
The model file names no subsystems; reactions are grouped by the subsystem or pathway that their identifiers have in BiGG, VMH, KEGG or MetaCyc, so a group may be only a fragment of its pathway.

reaction | equation | compartment | EC | gene rule | PMID
DPHAPC100 | CoA + C10:0-Medium-chain length Polyhydroxyalkanoate. → (R)-Hydroxydecanoyl-CoA + Medium-chain length Polyhydroxyalkanoate growing. | cytosol | - | - | -
PHAPC100 | (R)-Hydroxydecanoyl-CoA + Medium-chain length Polyhydroxyalkanoate growing. → CoA + C10:0-Medium-chain length Polyhydroxyalkanoate. | cytosol | - | WP_010363581.1 | -
PHAPC120 | (R)-3-Hydroxydodecanoyl-CoA + Medium-chain length Polyhydroxyalkanoate growing. → CoA + C12:0-Medium-chain length Polyhydroxyalkanoate. | cytosol | - | WP_010363581.1 | -
DPHAPC120 | CoA + C12:0-Medium-chain length Polyhydroxyalkanoate. → (R)-3-Hydroxydodecanoyl-CoA + Medium-chain length Polyhydroxyalkanoate growing. | cytosol | - | - | -
PHAPC121 | (R)-Hydroxydodecanoyl-5-en-CoA + Medium-chain length Polyhydroxyalkanoate growing. → CoA + C12:1-Medium-chain length Polyhydroxyalkanoate. | cytosol | - | WP_010363581.1 | -
DPHAPC121 | CoA + C12:1-Medium-chain length Polyhydroxyalkanoate. → (R)-Hydroxydodecanoyl-5-en-CoA + Medium-chain length Polyhydroxyalkanoate growing. | cytosol | - | - | -
PHAPC140 | (R)-3-hydroxytetradecanoyl-coa + Medium-chain length Polyhydroxyalkanoate growing. → CoA + C14:0-Medium-chain length Polyhydroxyalkanoate. | cytosol | - | WP_010363581.1 | -
DPHAPC140 | CoA + C14:0-Medium-chain length Polyhydroxyalkanoate. → (R)-3-hydroxytetradecanoyl-coa + Medium-chain length Polyhydroxyalkanoate growing. | cytosol | - | - | -
PHAPC141 | (R)-3-hydroxy-cis-myristol-7-eoyl-CoA + Medium-chain length Polyhydroxyalkanoate growing. → CoA + C14:1-Medium-chain length Polyhydroxyalkanoate. | cytosol | - | WP_010363581.1 | -
DPHAPC141 | CoA + C14:1-Medium-chain length Polyhydroxyalkanoate. → (R)-3-hydroxy-cis-myristol-7-eoyl-CoA + Medium-chain length Polyhydroxyalkanoate growing. | cytosol | - | - | -
PHAPC60 | (R)-Hydroxyhexanoyl-CoA + Medium-chain length Polyhydroxyalkanoate growing. → CoA + C6:0-Medium-chain length Polyhydroxyalkanoate | cytosol | - | WP_010363581.1 | -
DPHAPC60 | CoA + C6:0-Medium-chain length Polyhydroxyalkanoate → (R)-Hydroxyhexanoyl-CoA + Medium-chain length Polyhydroxyalkanoate growing. | cytosol | - | - | -
PHAPC80 | (R)-Hydroxyoctanoyl-CoA + Medium-chain length Polyhydroxyalkanoate growing. → CoA + C8:0-Medium-chain length Polyhydroxyalkanoate. | cytosol | - | WP_010363581.1 | -
DPHAPC80 | CoA + C8:0-Medium-chain length Polyhydroxyalkanoate. → (R)-Hydroxyoctanoyl-CoA + Medium-chain length Polyhydroxyalkanoate growing. | cytosol | - | - | -